Organism: Mus musculus (translated from human by orthology)

Regulation collected from pathway and interaction resources:
1. Signalling regulators without a cited paper, each activates [this gene product]: Cdc42bpa, Ppp1r12a, Rock1, Rock2 [Wang]
2. Myod1 (Myoblast determination protein 1) induces transcription of [this gene product] [ExTRI, GEREDB, SIGNOR; PMID 17111365, 1939278]
3. Nfatc1 induces transcription of [this gene product] [ExTRI, GEREDB, SIGNOR; PMID 15247427, 17111365]
4. Tef (Thyrotroph embryonic factor) induces transcription of [this gene product] [ExTRI, ORegAnno, PAZAR, DoRothEA confidence D; PMID 23852730, 15933209]
5. E2f4 (Transcription factor E2F4) regulates transcription of [this gene product] [HTRIdb; PMID 17531812]
6. Mef2d induces transcription of [this gene product] [ExTRI, GEREDB, SIGNOR; PMID 17111365]
7. Sox6 (Transcription factor SOX-6) represses transcription of [this gene product] [ExTRI, NTNU.Curated; PMID 17584907]
8. Binding partners, no direction known: Mybpc3 [HINT, Wang; PMID 23980194, 30623132, 37914935]; Myl3 [HINT, Wang; PMID 28606303, 37258552, 37914935]

Target: Myh7
Identifier: Q91Z83
Protein name: Myosin-7